One subsystem of EMBL GEMs Desulfococcus oleovorans Hxd3, a genome-scale metabolic model of Desulfococcus oleovorans Hxd3: 3 reactions.
The model file names no subsystems; reactions are grouped by the subsystem or pathway that their identifiers have in BiGG, VMH, KEGG or MetaCyc, so a group may be only a fragment of its pathway.

1. Deoxyadenosine kinase, EC 2.7.1.76
   ATP + Deoxyadenosine => ADP + DAMP + H+  (cytosol)

2. Deoxyguanosine kinase, EC 2.7.1.113, 2.7.1.145, 2.7.1.74
   ATP + Deoxyguanosine => ADP + DGMP + H+  (cytosol)

3. Gnnuc, EC 3.2.2.8
   Guanosine + H2O => Guanine + D-Ribose  (cytosol)

Subsystem: Purine metabolism